# Photosynthesis > photophosphorylation > photosystem II > assembly > LHCII-stabilizing factor  (SEP3)

Organism: Marchantia polymorpha
Source: MapMan bin assignment (PLAZA 5.0)

Genes assigned to this bin (1):
- Mapoly0001s0043

Identifier: 1.1.1.3.23
Parent bin: Photosynthesis > photophosphorylation > photosystem II > assembly
